A KEGG organism pathway
Organism: Salinicoccus sp. HZC-1 (Prokaryotes > Bacteria > Bacilli > Salinicoccus)
Genes are placed on KEGG's reference pathway by orthology. The organism may not use every step.
Only part of this genome's gene assignments is listed here.

## Reactions
* D-Fructose 6-phosphate => D-Fructose 1,6-bisphosphate. ATP + D-Fructose 6-phosphate <=> ADP + D-Fructose 1,6-bisphosphate (R00756, EC 2.7.1.11). Catalysed by 6-phosphofructokinase 1: pfkA (ACKRAT_07950).
* D-Fructose 1,6-bisphosphate => D-Fructose 6-phosphate. D-Fructose 1,6-bisphosphate + H2O <=> D-Fructose 6-phosphate + Orthophosphate (R00762, EC 3.1.3.11). Catalysed by fructose-1,6-bisphosphatase III: ACKRAT_00325.
* D-Fructose 1,6-bisphosphate <=> D-Glyceraldehyde 3-phosphate. D-Fructose 1,6-bisphosphate <=> Glycerone phosphate + D-Glyceraldehyde 3-phosphate (R01068, EC 4.1.2.13). Catalysed by fructose-bisphosphate aldolase, class I: ACKRAT_11755.
* D-Glyceraldehyde 3-phosphate <=> Glycerone phosphate (R01015, EC 5.3.1.1). Catalysed by triosephosphate isomerase (TIM): tpiA (ACKRAT_02430).
* D-Fructose 1-phosphate <=> Glycerone phosphate + D-Glyceraldehyde (R02568, EC 4.1.2.13). Catalysed by fructose-bisphosphate aldolase, class I: ACKRAT_11755.
* D-Fructose 1-phosphate => D-Fructose 1,6-bisphosphate. ATP + D-Fructose 1-phosphate <=> ADP + D-Fructose 1,6-bisphosphate (R13203, EC 2.7.1.56). Catalysed by 1-phosphofructokinase: pfkB (ACKRAT_06430).
* alpha-D-Glucose <=> D-Fructose (R00878, EC 5.3.1.5). Catalysed by xylose isomerase: xylA (ACKRAT_13020).
* D-Allose 6-phosphate <=> D-Allulose 6-phosphate (R09030, EC 5.3.1.6). Catalysed by ribose 5-phosphate isomerase B: rpiB (ACKRAT_12150).

This pathway is Fructose and mannose metabolism - Salinicoccus sp. HZC-1.
KEGG pathway sahz00051
Class: Metabolism > Carbohydrate metabolism
